UMP biosynthesis via salvage pathway in Streptomyces violaceusniger

Class: Pyrimidine metabolism. Proteins placed by automatic annotation (unreviewed entries).

Sub-pathway: UMP from uracil
Step 1 of 1: uracil phosphoribosyltransferase (EC 2.4.2.9). Genes: upp (SVIO_055050, A0A4D4L1E0)
  UMP + diphosphate = 5-phospho-alpha-D-ribose 1-diphosphate + uracil [RHEA:13017]
